# Inositol phosphate metabolism - Sagittula stellata
KEGG pathway sstl00562
Organism: Sagittula stellata (Prokaryotes > Bacteria > Alphaproteobacteria > Sagittula)
Genes are placed on KEGG's reference pathway by orthology. The organism may not use every step.
Only part of this genome's gene assignments is listed here.
Class: Metabolism > Carbohydrate metabolism

## Reactions
- 1D-myo-Inositol 3-phosphate => myo-Inositol. 1D-myo-Inositol 3-phosphate + H2O <=> myo-Inositol + Orthophosphate (R01187, EC 3.1.3.25). Catalysed by myo-inositol-1(or 4)-monophosphatase: ABFK29_17870.
- Inositol 1-phosphate => myo-Inositol. Inositol 1-phosphate + H2O <=> myo-Inositol + Orthophosphate (R01185, EC 3.1.3.25). Catalysed by myo-inositol-1(or 4)-monophosphatase: ABFK29_17870.
- myo-Inositol <=> 2,4,6/3,5-Pentahydroxycyclohexanone. myo-Inositol + NAD+ <=> 2,4,6/3,5-Pentahydroxycyclohexanone + NADH + H+ (R01183, EC 1.1.1.18). Catalysed by myo-inositol 2-dehydrogenase / D-chiro-inositol 1-dehydrogenase: ABFK29_03015, iolG (ABFK29_08805).
- 2,4,6/3,5-Pentahydroxycyclohexanone <=> 3D-3,5/4-Trihydroxycyclohexane-1,2-dione. 2,4,6/3,5-Pentahydroxycyclohexanone <=> 3D-3,5/4-Trihydroxycyclohexane-1,2-dione + H2O (R02782, EC 4.2.1.44). Catalysed by inosose dehydratase: iolE (ABFK29_06345).
- 2-Deoxy-5-keto-D-gluconic acid => 2-Deoxy-5-keto-D-gluconic acid 6-phosphate. 2-Deoxy-5-keto-D-gluconic acid + ATP <=> 2-Deoxy-5-keto-D-gluconic acid 6-phosphate + ADP (R05661, EC 2.7.1.92). Catalysed by 5-dehydro-2-deoxygluconokinase: iolC (ABFK29_06355).
- Glycerone phosphate => D-Glyceraldehyde 3-phosphate. D-Glyceraldehyde 3-phosphate <=> Glycerone phosphate (R01015, EC 5.3.1.1). Catalysed by triosephosphate isomerase (TIM): tpiA (ABFK29_10355).
- myo-Inositol 4-phosphate => myo-Inositol. myo-Inositol 4-phosphate + H2O <=> myo-Inositol + Orthophosphate (R01186, EC 3.1.3.25). Catalysed by myo-inositol-1(or 4)-monophosphatase: ABFK29_17870.
- 1D-chiro-Inositol <=> 1-Keto-D-chiro-inositol. 1D-chiro-Inositol + NAD+ <=> 1-Keto-D-chiro-inositol + NADH + H+ (R09951, EC 1.1.1.369). Catalysed by myo-inositol 2-dehydrogenase / D-chiro-inositol 1-dehydrogenase: ABFK29_03015, iolG.
